Enterobacter bugandensis ECC-190

Carbohydrate-active enzymes of this genome, by CAZy family (locus or protein name [GenBank protein]).
Taxonomy ID: 881260
Lineage: cellular organisms; Bacteria; Pseudomonadati; Pseudomonadota; Gammaproteobacteria; Enterobacterales; Enterobacteriaceae; Enterobacter
Glycoside Hydrolases (GH) in 72 proteins; GlycosylTransferases (GT) in 45 proteins; Polysaccharide Lyases (PL) in 1 proteins; Carbohydrate Esterases (CE) in 6 proteins; Auxiliary Activitys (AA) in 2 proteins; Carbohydrate-Binding Modules (CBM) in 18 proteins

GH1 (5): V1580_19635 [XJD48823.1]; V1580_21460 (BglA) [XJD49164.1]; V1580_03170 [XJD49992.1]; V1580_20750 [XJD49031.1]; V1580_10040 [XJD51255.1]
GH2 (2): V1580_14590 [XJD47893.1]; V1580_08285 [XJD50936.1]
GH3 (3): V1580_12590 [XJD47516.1]; V1580_18320 (BglX) [XJD48580.1]; V1580_11630 (NagZ) [XJD51597.1]
GH4 (3): V1580_12365 [XJD47476.1]; V1580_02990 [XJD49957.1]; V1580_19860 [XJD48868.1]
GH5 (1): V1580_05670 [XJD50443.1]
GH8 (1): V1580_01630 (BcsZ) [XJD51517.1]
GH13 (6): V1580_14495 (TreY) [XJD47874.1]; V1580_15630 [XJD48085.1]; V1580_14030 [XJD47788.1]; V1580_05430 (TreC) [XJD50403.1]; V1580_17450 (AmyA) [XJD48422.1]; V1580_03715 [XJD50094.1]
GH18 (1): V1580_12205 [XJD47447.1]
GH18+CBM12 (2): V1580_07350 [XJD50757.1]; V1580_07470 [XJD50781.1]
GH18+CBM5+CBM5 (1): V1580_10400 [XJD51327.1]
GH19+CBM73 (1): V1580_10410 [XJD51329.1]
GH20 (1): V1580_05450 [XJD50406.1]
GH23 (6): V1580_19995 (MltF) [XJD48895.1]; V1580_07460 [XJD50779.1]; V1580_06240 (SltY) [XJD50551.1]; V1580_10405 (IagB) [XJD51328.1]; V1580_16700 (EmtA) [XJD48287.1]; V1580_21780 (MltC) [XJD51688.1]
GH23+CBM50+CBM50 (1): V1580_07280 (MltD) [XJD50744.1]
GH24 (6): V1580_11945 [XJD51602.1]; V1580_04485 [XJD50231.1]; V1580_15380 [XJD48039.1]; V1580_01565 (fragment) [XJD49707.1]; V1580_16025 [XJD48160.1]; V1580_22445 [XJD49345.1]
GH31 (3): V1580_10065 [XJD51260.1]; V1580_03320 (YicI) [XJD50019.1]; V1580_02545 [XJD49874.1]
GH32 (2): V1580_18210 [XJD48559.1]; V1580_14645 [XJD47903.1]
GH36 (2): V1580_02410 [XJD49848.1]; V1580_22805 [XJD49414.1]
GH37 (2): V1580_01550 [XJD49704.1]; V1580_16680 [XJD48283.1]
GH38 (2): V1580_09565 (MngB) [XJD51170.1]; V1580_05410 [XJD50400.1]
GH43 (1): V1580_06740 [XJD50647.1]
GH43+CBM91 (1): V1580_05530 [XJD50420.1]
GH65 (1): V1580_15595 [XJD48078.1]
GH73 (2): V1580_11495 (FlgJ) [XJD47318.1]; V1580_03720 [XJD50095.1]
GH77 (1): V1580_01225 (MalQ) [XJD49645.1]
GH88 (1): V1580_22070 [XJD49276.1]
GH102 (1): V1580_21150 (MltA) [XJD49108.1]
GH103 (1): V1580_20670 (MltB) [XJD49015.1]
GH105 (1): V1580_17125 [XJD51649.1]
GH127 (1): V1580_03650 [XJD50082.1]
GH154 (1): V1580_22080 [XJD49278.1]
GH186 (2): V1580_11340 (MdoG) [XJD51497.1]; V1580_14095 [XJD47800.1]
GHnc (1): V1580_03020 [XJD49963.1]
GT2 (13): V1580_01365 [XJD49671.1]; V1580_03435 [XJD50041.1]; V1580_17425 [XJD48417.1]; V1580_03475 [XJD50049.1]; V1580_01640 (BcsA) [XJD49720.1]; V1580_01440 (ArnC) [XJD51513.1]; V1580_11345 (MdoH) [XJD51498.1]; V1580_03445 [XJD50043.1]; V1580_14560 [XJD47887.1]; V1580_18070 (WcaA) [XJD48533.1]; V1580_17955 [XJD48513.1]; V1580_18050 (WcaE) [XJD48530.1]; V1580_21905 (PgaC) [XJD49243.1]
GT4 (7): V1580_03515 [XJD50057.1]; V1580_18025 (WcaI) [XJD48526.1]; V1580_17945 [XJD48511.1]; V1580_03450 [XJD50044.1]; V1580_17925 [XJD48507.1]; V1580_03455 [XJD50045.1]; V1580_17995 (WcaL) [XJD48520.1]
GT5 (1): V1580_01265 (GlgA) [XJD51510.1]
GT9 (3): V1580_03460 (RfaQ) [XJD50046.1]; V1580_03490 (RfaF) [XJD50052.1]; V1580_03485 (RfaC) [XJD50051.1]
GT17 (1): V1580_16955 [XJD51646.1]
GT19 (1): V1580_07130 (LpxB) [XJD50721.1]
GT20 (1): V1580_17245 (OtsA) [XJD48387.1]
GT26 (1): V1580_01955 (WecG) [XJD49769.1]
GT28 (1): V1580_06640 (MurG) [XJD50627.1]
GT30 (1): V1580_03440 (WaaA) [XJD50042.1]
GT35 (2): V1580_01260 (GlgP) [XJD49652.1]; V1580_01230 (MalP) [XJD49646.1]
GT51 (4): V1580_00300 (MtgA) [XJD49474.1]; V1580_01125 (MrcA) [XJD49625.1]; V1580_06940 (MrcB) [XJD50683.1]; V1580_19845 (PbpC) [XJD48865.1]
GT56 (1): V1580_01965 [XJD49771.1]
GT83 (1): V1580_01425 (ArnT) [XJD49682.1]
GT119 (2): V1580_09220 (MrdB) [XJD51113.1]; V1580_06635 (FtsW) [XJD50626.1]
GT120 (1): V1580_01960 (WzyE) [XJD49770.1]
GT121 (1): V1580_03470 [XJD50048.1]
GT122 (1): V1580_17950 [XJD48512.1]
GTnc (2): V1580_17420 [XJD48416.1]; V1580_18060 (WcaC) [XJD48531.1]
PL17 (1): V1580_11660 (fragment) [XJD47349.1]
CE4 (1): V1580_11005 (PuuE) [XJD51591.1]
CE4+GH153 (1): V1580_21900 (PgaB) [XJD49242.1]
CE8 (1): V1580_09750 [XJD51200.1]
CE9 (1): V1580_09370 (NagA) [XJD51134.1]
CE11 (1): V1580_06670 (LpxC) [XJD50633.1]
CEnc (1): V1580_12370 (ChbG) [XJD47477.1]
AA10+CBM5 (1): V1580_07375 [XJD50762.1]
AA10+CBM73 (1): V1580_05455 (GbpA) [XJD50407.1]
CBM5 (1): V1580_07385 [XJD50764.1]
CBM34+GH13 (1): V1580_07930 (MalZ) [XJD50868.1]
CBM48+GH13 (4): V1580_14500 (TreZ) [XJD47875.1]; V1580_14490 (GlgX) [XJD47873.1]; V1580_01280 (GlgB) [XJD49655.1]; V1580_01275 (GlgX) [XJD49654.1]
CBM50 (4): V1580_17035 (MepM) [XJD48347.1]; V1580_21395 (ActS) [XJD49152.1]; V1580_20905 (NlpD) [XJD49061.1]; V1580_22065 (LysM) [XJD49275.1]